Tetrahydrofolate interconversion in Gordonia rhizosphera NBRC 16068

Class: One-carbon metabolism. Proteins placed by automatic annotation (unreviewed entries).

Member: glycine hydroxymethyltransferase (EC 2.1.2.1). Genes: glyA (GORHZ_200_00300, K6V9V1), glyA (GORHZ_025_00260, K6W432), glyA (GORHZ_072_00280, K6WCE6)
  (6R)-5,10-methylene-5,6,7,8-tetrahydrofolate + glycine + H2O = (6S)-5,6,7,8-tetrahydrofolate + L-serine [RHEA:15481]
Member: methylenetetrahydrofolate reductase (NADH) (EC 1.5.1.54); methylenetetrahydrofolate reductase [NAD(P)H] (EC 1.5.1.20). Genes: metF (GORHZ_102_00370, K6VU41)
  (6S)-5-methyl-5,6,7,8-tetrahydrofolate + NAD(+) = (6R)-5,10-methylene-5,6,7,8-tetrahydrofolate + NADH + H(+) [RHEA:19821]
Member: methylenetetrahydrofolate dehydrogenase (NADP(+)) (EC 1.5.1.5); methenyltetrahydrofolate cyclohydrolase (EC 3.5.4.9). Genes: folD (GORHZ_200_00380, K6WLH0)
  (6R)-5,10-methylene-5,6,7,8-tetrahydrofolate + NADP(+) = (6R)-5,10-methenyltetrahydrofolate + NADPH [RHEA:22812]
  (6R)-5,10-methenyltetrahydrofolate + H2O = (6R)-10-formyltetrahydrofolate + H(+) [RHEA:23700]
Member: methenyltetrahydrofolate cyclohydrolase (EC 3.5.4.9); methylenetetrahydrofolate dehydrogenase (NADP(+)) (EC 1.5.1.5). Genes: folD (GORHZ_039_00070, K6VPD5)
  (6R)-5,10-methenyltetrahydrofolate + H2O = (6R)-10-formyltetrahydrofolate + H(+) [RHEA:23700]
  (6R)-5,10-methylene-5,6,7,8-tetrahydrofolate + NADP(+) = (6R)-5,10-methenyltetrahydrofolate + NADPH [RHEA:22812]
Other members. Genes: GORHZ_172_00090 (K6WF66), GORHZ_237_00050 (K6X4G0)
